Organism: Saccharum spontaneum
Source: MapMan bin assignment (PLAZA 5.0)

Genes assigned to this bin (15):
Sspon.03G0014760-2B, Sspon.05G0016030-2B, Sspon.02G0032750-2C, Sspon.03G0014760-3C, Sspon.02G0032750-3D, Sspon.03G0017510-3C, Sspon.06G0028780-1P, Sspon.03G0017510-1A, Sspon.05G0016030-3C, Sspon.03G0014760-1A, Sspon.06G0028780-1C, Sspon.03G0017510-4D, Sspon.02G0032750-1A, Sspon.06G0028780-2D, Sspon.05G0016030-1A

MapMan bin: Vesicle trafficking > ER export trafficking > Coat protein II (COPII) coatomer machinery > coat protein recruiting > small GTPase (Sar1)
Identifier: 22.1.1.2.1
Parent bin: Vesicle trafficking > ER export trafficking > Coat protein II (COPII) coatomer machinery > coat protein recruiting
